EMBL GEMs Oleispira antarctica RB 8: Nucleotides and nucleic acids
Organism: Oleispira antarctica RB 8
6 reactions and 2 genes.
The model file names no subsystems; reactions are grouped by the subsystem or pathway that their identifiers have in BiGG, VMH, KEGG or MetaCyc, so a group may be only a fragment of its pathway.

reaction | equation | compartment | EC | gene rule | PMID
3NUCLE1: 3  nucleotidase  3  AMP | H2O + 3'-AMP → Adenosine + Phosphate | cytosol | 3.1.3.6 | WP_046010220.1 | -
3NUCLE2: 3  nucleotidase  3  UMP | H2O + 3'-UMP → Phosphate + Uridine | cytosol | 3.1.3.6 | WP_046010220.1 | -
3NUCLE3: 3  nucleotidase  3  cMP | H2O + 3'-cmp → Cytidine + Phosphate | cytosol | 3.1.3.6 | WP_046010220.1 | -
3NUCLE4: 3  nucleotidase  guanosine 3  phosphate | H2O + 3'-GMP → Guanosine + Phosphate | cytosol | 3.1.3.6 | WP_046010220.1 | -
ADADir: Deoxycytidine kinase | ATP + Deoxycytidine → ADP + DCMP + H+ | cytosol | 2.7.1.145, 2.7.1.213, 2.7.1.74 | - | -
URIC: Uricase | 2 H2O + O2 + Urate → Allantoin + CO2 + Hydrogen peroxide | cytosol | 1.7.3.3 | WP_046010144.1 | -

Genes: WP_046010220.1, WP_046010144.1